Peptidoglycan biosynthesis - Haemophilus haemolyticus
KEGG pathway hhz00550
Organism: Haemophilus haemolyticus (Prokaryotes > Bacteria > other Gammaproteobacteria > Haemophilus)
The steps and any description are KEGG's general ones. This genome's genes are matched to them by orthology.
Class: Metabolism > Glycan biosynthesis and metabolism

Peptidoglycan is a macromolecule made of long aminosugar strands cross-linked by short peptides. It forms the cell wall in bacteria surrounding the cytoplasmic membrane. The glycan strands are typically comprised of repeating N-acetylglucosamine (GlcNAc) and N-acetylmuramic acid (MurNAc) disaccharides. Each MurNAc is linked to a peptide of three to five amino acid residues. Disaccharide subunits are first assembled on the cytoplasmic side of the bacterial membrane on a polyisoprenoid anchor (lipid I and II). Polymerization of disaccharide subunits by transglycosylases and cross-linking of glycan strands by transpeptidases occur on the other side of the membrane. Bacterial cell wall biosynthesis inhibitors form a major class of antibiotics.

Reactions:
- UDP-N-acetyl-alpha-D-glucosamine => UDP-N-acetyl-3-(1-carboxyvinyl)-D-glucosamine. Phosphoenolpyruvate + UDP-N-acetyl-alpha-D-glucosamine <=> UDP-N-acetyl-3-(1-carboxyvinyl)-D-glucosamine + Orthophosphate (R00660, EC 2.5.1.7). Catalysed by UDP-N-acetylglucosamine 1-carboxyvinyltransferase: murA (NCTC10839_00032).
- UDP-N-acetyl-3-(1-carboxyvinyl)-D-glucosamine => UDP-N-acetylmuramate. UDP-N-acetylmuramate + NAD+ <=> UDP-N-acetyl-3-(1-carboxyvinyl)-D-glucosamine + NADH + H+ (R03191, EC 1.3.1.98). Catalysed by UDP-N-acetylmuramate dehydrogenase: murB (NCTC10839_00243).
- UDP-N-acetylmuramate => UDP-N-acetylmuramoyl-L-alanine. ATP + UDP-N-acetylmuramate + L-Alanine <=> ADP + Orthophosphate + UDP-N-acetylmuramoyl-L-alanine (R03193, EC 6.3.2.8). Catalysed by UDP-N-acetylmuramate--alanine ligase: murC (NCTC10839_01092).
- UDP-N-acetylmuramoyl-L-alanine => UDP-N-acetylmuramoyl-L-alanyl-D-glutamate. ATP + UDP-N-acetylmuramoyl-L-alanine + D-Glutamate <=> ADP + Orthophosphate + UDP-N-acetylmuramoyl-L-alanyl-D-glutamate (R02783, EC 6.3.2.9). Catalysed by UDP-N-acetylmuramoylalanine--D-glutamate ligase: murD (NCTC10839_01089).
- UDP-N-acetylmuramoyl-L-alanyl-gamma-D-glutamyl-L-lysine + D-Alanyl-D-alanine => UDPMurNAc(oyl-L-Ala-D-gamma-Glu-L-Lys-D-Ala-D-Ala). ATP + UDP-N-acetylmuramoyl-L-alanyl-gamma-D-glutamyl-L-lysine + D-Alanyl-D-alanine <=> ADP + Orthophosphate + UDPMurNAc(oyl-L-Ala-D-gamma-Glu-L-Lys-D-Ala-D-Ala) (R04573, EC 6.3.2.10). Catalysed by UDP-N-acetylmuramoyl-tripeptide--D-alanyl-D-alanine ligase: murF (NCTC10839_01087).
- UDPMurNAc(oyl-L-Ala-D-gamma-Glu-L-Lys-D-Ala-D-Ala) + di-trans,poly-cis-Undecaprenyl phosphate => MurAc(oyl-L-Ala-D-gamma-Glu-L-Lys-D-Ala-D-Ala)-diphospho-undecaprenol. UDPMurNAc(oyl-L-Ala-D-gamma-Glu-L-Lys-D-Ala-D-Ala) + di-trans,poly-cis-Undecaprenyl phosphate <=> UMP + MurAc(oyl-L-Ala-D-gamma-Glu-L-Lys-D-Ala-D-Ala)-diphospho-undecaprenol (R05629, EC 2.7.8.13). Catalysed by phospho-N-acetylmuramoyl-pentapeptide-transferase: mraY (NCTC10839_01088).
- MurAc(oyl-L-Ala-D-gamma-Glu-L-Lys-D-Ala-D-Ala)-diphospho-undecaprenol => Undecaprenyl-diphospho-N-acetylmuramoyl-(N-acetylglucosamine)-L-alanyl-gamma-D-glutamyl-L-lysyl-D-alanyl-D-alanine. MurAc(oyl-L-Ala-D-gamma-Glu-L-Lys-D-Ala-D-Ala)-diphospho-undecaprenol + UDP-N-acetyl-alpha-D-glucosamine <=> Undecaprenyl-diphospho-N-acetylmuramoyl-(N-acetylglucosamine)-L-alanyl-gamma-D-glutamyl-L-lysyl-D-alanyl-D-alanine + UDP (R05662, EC 2.4.1.227). Catalysed by UDP-N-acetylglucosamine--N-acetylmuramyl-(pentapeptide) pyrophosphoryl-undecaprenol N-acetylglucosamine transferase: murG (NCTC10839_01091).
- UDP-N-acetylmuramoyl-L-alanyl-D-glutamate => UDP-N-acetylmuramoyl-L-alanyl-gamma-D-glutamyl-meso-2,6-diaminopimelate. ATP + UDP-N-acetylmuramoyl-L-alanyl-D-glutamate + meso-2,6-Diaminoheptanedioate <=> ADP + Orthophosphate + UDP-N-acetylmuramoyl-L-alanyl-gamma-D-glutamyl-meso-2,6-diaminopimelate (R02788, EC 6.3.2.13). Catalysed by UDP-N-acetylmuramoyl-L-alanyl-D-glutamate--2,6-diaminopimelate ligase: murE (NCTC10839_01086).
- UDP-N-acetylmuramoyl-L-alanyl-gamma-D-glutamyl-meso-2,6-diaminopimelate + D-Alanyl-D-alanine => UDP-N-acetylmuramoyl-L-alanyl-D-glutamyl-6-carboxy-L-lysyl-D-alanyl-D-alanine. ATP + UDP-N-acetylmuramoyl-L-alanyl-gamma-D-glutamyl-meso-2,6-diaminopimelate + D-Alanyl-D-alanine <=> ADP + Orthophosphate + UDP-N-acetylmuramoyl-L-alanyl-D-glutamyl-6-carboxy-L-lysyl-D-alanyl-D-alanine (R04617, EC 6.3.2.10). Catalysed by UDP-N-acetylmuramoyl-tripeptide--D-alanyl-D-alanine ligase: murF.
- UDP-N-acetylmuramoyl-L-alanyl-D-glutamyl-6-carboxy-L-lysyl-D-alanyl-D-alanine + di-trans,poly-cis-Undecaprenyl phosphate => Undecaprenyl-diphospho-N-acetylmuramoyl-L-alanyl-D-glutamyl-meso-2,6-diaminopimeloyl-D-alanyl-D-alanine. UDP-N-acetylmuramoyl-L-alanyl-D-glutamyl-6-carboxy-L-lysyl-D-alanyl-D-alanine + di-trans,poly-cis-Undecaprenyl phosphate <=> UMP + Undecaprenyl-diphospho-N-acetylmuramoyl-L-alanyl-D-glutamyl-meso-2,6-diaminopimeloyl-D-alanyl-D-alanine (R05630, EC 2.7.8.13). Catalysed by phospho-N-acetylmuramoyl-pentapeptide-transferase: mraY.
- Undecaprenyl-diphospho-N-acetylmuramoyl-L-alanyl-D-glutamyl-meso-2,6-diaminopimeloyl-D-alanyl-D-alanine => Undecaprenyl-diphospho-N-acetylmuramoyl-(N-acetylglucosamine)-L-alanyl-D-glutamyl-meso-2,6-diaminopimeloyl-D-alanyl-D-alanine. Undecaprenyl-diphospho-N-acetylmuramoyl-L-alanyl-D-glutamyl-meso-2,6-diaminopimeloyl-D-alanyl-D-alanine + UDP-N-acetyl-alpha-D-glucosamine <=> Undecaprenyl-diphospho-N-acetylmuramoyl-(N-acetylglucosamine)-L-alanyl-D-glutamyl-meso-2,6-diaminopimeloyl-D-alanyl-D-alanine + UDP (R05032, EC 2.4.1.227). Catalysed by UDP-N-acetylglucosamine--N-acetylmuramyl-(pentapeptide) pyrophosphoryl-undecaprenol N-acetylglucosamine transferase: murG.
- UDP-N-acetyl-3-(1-carboxyvinyl)-D-glucosamine => UDP-N-acetylmuramate. UDP-N-acetylmuramate + NADP+ <=> UDP-N-acetyl-3-(1-carboxyvinyl)-D-glucosamine + NADPH + H+ (R03192, EC 1.3.1.98). Catalysed by UDP-N-acetylmuramate dehydrogenase: murB.
- D-Alanine <=> D-Alanyl-D-alanine. ATP + 2 D-Alanine <=> ADP + Orthophosphate + D-Alanyl-D-alanine (R01150, EC 6.3.2.4). Catalysed by D-alanine-D-alanine ligase: ddlB (NCTC10839_01093).
- trans,trans-Farnesyl diphosphate => di-trans,poly-cis-Undecaprenyl diphosphate. trans,trans-Farnesyl diphosphate + 8 Isopentenyl diphosphate <=> di-trans,poly-cis-Undecaprenyl diphosphate + 8 Diphosphate (R06447, EC 2.5.1.31). Catalysed by undecaprenyl diphosphate synthase: uppS (NCTC10839_00869).

Other genes on the map:
- pbpD (NCTC10839_00055): Penicillin-binding protein 4 precursor [K03814; EC 2.4.99.28]
- mrcA (NCTC10839_00695): Penicillin-binding protein A [K05366; EC 2.4.99.28, 3.4.16.4]
- mrcB (NCTC10839_01176): Murein polymerase [K05365; EC 2.4.99.28, 3.4.16.4]
- ftsW (NCTC10839_01090): Cell division protein FtsW [K03588; EC 2.4.99.28]
- mrdB (NCTC10839_01053): Rod shape-determining protein RodA [K05837; EC 2.4.99.28]
- penA (NCTC10839_01052): Penicillin-binding protein 2 [K05515; EC 3.4.16.4]
- ftsI (NCTC10839_01085): Peptidoglycan synthase FtsI precursor [K03587; EC 3.4.16.4]
- dacA (NCTC10839_01055): D-alanyl-D-alanine carboxypeptidase dacA precursor [K07258; EC 3.4.16.4]
- dacB (NCTC10839_01341): D-alanyl-D-alanine carboxypeptidase dacB precursor [K07259; EC 3.4.16.4, 3.4.21.-]
